Purine nucleoside salvage in Robertkochia marina

Class: Purine metabolism. Proteins placed by automatic annotation (unreviewed entries).

Other members. Genes: E7Z59_05670 (A0A4S3M717)
